Exchange and demand reactions in Sediminibacterium ginsengisoli DSM 22335
Subsystem of EMBL GEMs Sediminibacterium ginsengisoli DSM 22335, a genome-scale metabolic model of Sediminibacterium ginsengisoli DSM 22335. It holds 122 reactions.

Boundary reactions, extracellular space, both ways: D-Glucose; H2O; 2-Dehydro-D-gluconate; H+; 2-Phosphoglycolate; L-Leucine; 4-Hydroxybenzoate; Chloride; 6-Phospho-D-gluconate; 4-Aminobutanoate; Acetaldehyde; Acetate; Phosphate; Adenosine; Inosine; Ammonium; 2-Oxoglutarate; L-Malate; L-Threonine; L-Arginine; Maltose; D Arabinose; Fe3+; Ornithine; L-Aspartate; Arsenite; Arsenate; Potassium; L-Proline; Cellobiose; Methanol; Butyrate (n-C4:0); Benzoate; Calcium; Citrate; Magnesium; Mn2+; Co2+; Zinc; Succinate; Formate; Oxalate; CO2; Cu2+; Cu+; O2; L-Glutamate; Cytidine; Deoxyadenosine; Deoxyinosine; Deoxycytidine; Deoxyguanosine; Deoxyuridine; Phosphoethanolamine KDO(2)-lipid (A); D-Galacturonate; Ethanol; H2; Fe2+; Enterochelin; Fe-enterobactin; Folate; D-Fructose; L-Fucose; Fumarate; D-Glucose 1-phosphate; Sn-Glycero-3-phosphoethanolamine; Alpha-D-Galactose 1-phosphate; D-Galactose; D-Galactarate; Reduced glutathione; D-Glucuronate; Beta-1,3/1,4-glucan (Barley, n=6, Glc beta1->3,4 Glc); Beta-1,3/1,4-glucan (Barley, n=4, Glc beta1->3,4 Glc); Glycerol 3-phosphate; Glycolate; Glycerol; 4-Amino-4-deoxy-L-arabinose modified core oligosaccharide lipid A (G. metallireducens, variant 2); Guanosine; Oxidized glutathione; Hydrogen peroxide; Guanine; Hydrogen sulfide; Protoheme; L-Homoserine; 4-Hydroxyphenylacetate; Hypoxanthine; L-Isoleucine; Myo-Inositol; KDO(2)-lipid IV(A); Lactose; L-Lactate; Laminaribiose; Laminarin (n=30 repeat units, beta -1,3 glc); L-Methionine; Undecaprenyl diphosphate; Nitrite; Nitrate; Uridine; Phenylacetic acid; Propionate (n-C3:0); Putrescine; Pyridoxine; Pyruvate; Sulfate; Raffinose; Spermidine; Urea; Shikimate; Sulfite; Sulfur; Thiamin; Thymidine; Toluene; Trehalose; Thiosulfate; Undecaprenyl phosphate; Xanthosine; Xylan (4 backbone units, 1 glcur side chain); Xylotriose; Xylobiose.

Boundary reactions, cytosol, leaves the system: 5'-deoxyribose; Lipoate (protein bound).